FAD biosynthesis in Ewingella americana ATCC 33852

Class: Cofactor biosynthesis. Proteins placed by automatic annotation (unreviewed entries).

Sub-pathway: FAD from FMN
Step 1 of 1: FAD synthase (EC 2.7.7.2); riboflavin kinase (EC 2.7.1.26). Genes: ribF (GEAM_0225, A0A085GPV4)
  FMN + ATP + H(+) = FAD + diphosphate [RHEA:17237]
  riboflavin + ATP = FMN + ADP + H(+) [RHEA:14357]
